Organism: Homo sapiens
Evidence: text mining, prediction, high-throughput screens or automatic expansion of pathway diagrams; not curated as such by hand

Text-mined or predicted regulation:
- E2F4 (Transcription factor E2F4) regulates transcription of [this gene product] [HTRIdb, PAZAR, DoRothEA confidence D; PMID 17531812]
- Transcription factors without a cited paper, each regulates transcription of [this gene product]: EGR1, ETS1 [PAZAR, DoRothEA confidence D]; NR3C1 [ENCODE-proximal]; ZNF274 [ReMap, DoRothEA confidence D]

Target: ZNF624
Identifier: Q9P2J8
Protein name: Zinc finger protein 624